RNA polymerase in Erwinia amylovora ATCC 49946

Genome GCF_000027205.1 (Gammaproteobacteria); 7 of 16 orthologous groups present.

- RpoB, DNA-directed RNA polymerase, beta subunit/140 kD subunit (COG0085): EAM_RS01235 (WP_004154990.1, 1342 aa)
- RpoC, DNA-directed RNA polymerase, beta' subunit/160 kD subunit (COG0086): EAM_RS01240 (WP_004154991.1, 1407 aa)
- RpoD, DNA-directed RNA polymerase, sigma subunit (sigma70/sigma32) (COG0568): EAM_RS13120 (WP_004155838.1, 330 aa), EAM_RS14725 (WP_004155205.1, 614 aa), EAM_RS16175 (WP_004160807.1, 284 aa)
- RpoE, DNA-directed RNA polymerase specialized sigma subunit, sigma24 family (COG1595): EAM_RS12300 (WP_004159202.1, 191 aa), EAM_RS13915 (WP_004155458.1, 188 aa), EAM_RS14180 (WP_004155352.1, 182 aa)
- RpoN, DNA-directed RNA polymerase specialized sigma subunit, sigma54 homolog (COG1508): EAM_RS15215 (WP_004155086.1, 477 aa)
- RpoZ, DNA-directed RNA polymerase, subunit K/omega (COG1758): EAM_RS00245 (WP_004154766.1, 91 aa)
- FliA, DNA-directed RNA polymerase specialized sigma subunit (COG1191): EAM_RS09980 (WP_004158109.1, 240 aa), EAM_RS12410 (WP_004159235.1, 243 aa)
Not found in this genome: RpoA (COG0202), RpoE (COG3343), RpoEps (COG5503), RpoF (COG1460), RPB5 (COG2012), RPB7 (COG1095), RPB9 (COG1594), RPB11 (COG1761), RPC10 (COG1996)
